One subsystem of SRR22360824_bin.21 (ParkinsonLab/Chicken_microbiome), a genome-scale metabolic model of Candidatus Gallimonas gallistercoris: 7 reactions and 10 genes.

- 2 Pyruvate + H+ -> CO2 + ALCTT in the cytosol. pyruvate:pyruvate acetaldehydetransferase (decarboxylating) (EC 2.2.1.6, 4.1.3.18), encoded by k141_137153_2526_838.
- ALCTT + TPP <-> Pyruvate + 2-Hydroxyethyl-ThPP in the cytosol. 2-Acetolactate pyruvate-lyase (carboxylating) (EC 2.2.1.6, 4.1.3.18), encoded by k141_204485_34061_35047.
- Pyruvate + H+ + TPP -> CO2 + 2-Hydroxyethyl-ThPP in the cytosol. pyruvate:thiamin diphosphate acetaldehydetransferase (decarboxylating) (EC 2.2.1.6, 4.1.3.18), encoded by k141_22746_3062_4846.
- 2-Hydroxyethyl-ThPP + 2-Oxobutyrate <-> TPP + 2-Aceto-2-hydroxybutanoate in the cytosol. (S)-2-Aceto-2-hydroxybutanoate pyruvate-lyase (carboxylating) (EC 2.2.1.6, 4.1.3.18), encoded by k141_53281_6599_7687.
- TPP + (2S)-2-hydroxy-2-methyl-3-oxobutanoate <-> Pyruvate + 2-Hydroxyethyl-ThPP in the cytosol. (S)-2-Acetolactate pyruvate-lyase (carboxylating) (EC 2.2.1.6, 4.1.3.18), encoded by k141_4209_2548_3504 or k141_57102_8559_7501.
- Pyruvate + H+ + 2-Oxobutyrate -> CO2 + 2-Aceto-2-hydroxybutanoate in the cytosol. pyruvate:2-oxobutanoate acetaldehydetransferase (decarboxylating) (EC 2.2.1.6, 4.1.3.18), encoded by k141_213539_7156_5741.
- 2 Pyruvate + H+ -> CO2 + (2S)-2-hydroxy-2-methyl-3-oxobutanoate in the cytosol. pyruvate:pyruvate acetaldehydetransferase (decarboxylating) (EC 2.2.1.6, 4.1.3.18), encoded by k141_103908_24003_25292 or k141_22746_36226_38505 or k141_40304_31513_32802.

Genes: k141_137153_2526_838, k141_22746_3062_4846, k141_204485_34061_35047, k141_53281_6599_7687, k141_213539_7156_5741, k141_103908_24003_25292, k141_22746_36226_38505, k141_40304_31513_32802, k141_4209_2548_3504, k141_57102_8559_7501

Subsystem: pyruvate fermentation to (S)-acetoin